Hypericibacter-adhaerens (paromita98/RECONSTRUCTION-OF-GENOME-SCALE-METABOLIC-MODEL): UMP biosynthesis III
Organism: Hypericibacter adhaerens
7 reactions and 4 genes.

- H2O + 2 ATP + L-Glutamine + H2CO3 → Phosphate + 2 H+ + 2 ADP + L-Glutamate + Carbamoylphosphate in the cytosol. hydrogen-carbonate:L-glutamine amido-ligase (ADP-forming, carbamate-phosphorylating) (EC 6.3.5.5, 2.7.2.9), encoded by NZ_CP042582_1_1129894_1126742 and NZ_CP042582_1_1131687_1130548.
- Carbamoylphosphate + L-Aspartate ⇌ Phosphate + H+ + N-Carbamoyl-L-aspartate in the cytosol. Carbamoyl-phosphate:L-aspartate carbamoyltransferase (EC 2.1.3.2), no gene assigned.
- H2O + S-Dihydroorotate ⇌ H+ + N-Carbamoyl-L-aspartate in the cytosol. (S)-Dihydroorotate amidohydrolase (EC 3.5.2.3), encoded by NZ_CP042582_1_3436600_3437859.
- PRPP + Orotate → PPi + H+ + Orotidylic acid in the cytosol. Orotidine-5'-phosphate:diphosphate phospho-alpha-D-ribosyl-transferase (EC 2.4.2.10), no gene assigned.
- H+ + Orotidylic acid → CO2 + UMP in the cytosol. orotidine-5'-phosphate carboxy-lyase (UMP-forming) (EC 4.1.1.23), encoded by NZ_CP042582_1_229604_228903.
- NH3 + 2 ATP + H2CO3 → Phosphate + 2 H+ + 2 ADP + Carbamoylphosphate in the cytosol. rxn07456 (EC 6.3.5.5, 2.7.2.9), encoded by NZ_CP042582_1_1129894_1126742 and NZ_CP042582_1_1131687_1130548.
- PRPP + 5-FU → PPi + 5-Fluorouridine monophosphate in the cytosol. 5-fluorouridine monophosphate:diphosphate phospho-alpha-D-ribosyl-transferase (EC 2.4.2.10), no gene assigned.